Organism: Sandaracinomonas limnophila. Proteins placed by automatic annotation (unreviewed entries).

Other members. Genes: EOJ36_04570 (A0A437PTW7)

Pathway: UMP biosynthesis via salvage pathway (pyrimidine metabolism) in Sandaracinomonas limnophila.
